CTP biosynthesis via de novo pathway in Rufibacter immobilis

Class: Pyrimidine metabolism. Proteins placed by automatic annotation (unreviewed entries).

Sub-pathway: UDP from UMP (UMPK route)
Step 1 of 1: UMP kinase (EC 2.7.4.22). Genes: pyrH (EFA69_01410, A0A3M9N6U2)
  UMP + ATP = UDP + ADP [RHEA:24400]

Sub-pathway: CTP from UDP
Step 2 of 2: CTP synthase (glutamine hydrolyzing) (EC 6.3.4.2). Genes: pyrG (EFA69_18030, A0A3M9MS00)
  UTP + L-glutamine + ATP + H2O = CTP + L-glutamate + ADP + phosphate + 2 H(+) [RHEA:26426]
  UTP + NH4(+) + ATP = CTP + ADP + phosphate + 2 H(+) [RHEA:16597]
  L-glutamine + H2O = L-glutamate + NH4(+) [RHEA:15889]
